Organism: Physcomitrium patens
Source: MapMan bin assignment (MapMan store resource 542)

Component LUG/LUH (6):
pp3c1_3700v3.1, pp3c1_3750v3.1, pp3c1_3760v3.1, pp3c1_3770v3.1, pp3c2_31650v3.1, pp3c2_31720v3.1

Adapter component SEU/SLK (7):
pp3c6_27010v3.1, pp3c25_7810v3.1, pp3c16_1990v3.1, pp3c5_5980v3.1, pp3c25_7960v3.1, pp3c16_15040v3.1, pp3c25_7930v3.1

MapMan bin: RNA biosynthesis > transcriptional regulation > transcriptional repression > LEUNIG-SEUSS repressor complex
Identifier: 15.5.51.6
Parent bin: RNA biosynthesis > transcriptional regulation > transcriptional repression
Child terms with annotated genes: RNA biosynthesis > transcriptional regulation > transcriptional repression > LEUNIG-SEUSS repressor complex > component LUG/LUH (6); RNA biosynthesis > transcriptional regulation > transcriptional repression > LEUNIG-SEUSS repressor complex > adapter component SEU/SLK (7)
